Hydrogen sulfide biosynthesis in Mesobacillus subterraneus

Class: Sulfur metabolism. Proteins placed by automatic annotation (unreviewed entries).

Sub-pathway: sulfite from sulfate
Step 1 of 3: sulfate adenylyltransferase (EC 2.7.7.4). Genes: sat (UB32_13990, A0A0D6Z9Z3)
  sulfate + ATP + H(+) = adenosine 5'-phosphosulfate + diphosphate [RHEA:18133]
Step 2 of 3: adenylyl-sulfate kinase (EC 2.7.1.25). Genes: cysC (UB32_13985, A0A0D6Z8R4)
  adenosine 5'-phosphosulfate + ATP = 3'-phosphoadenylyl sulfate + ADP + H(+) [RHEA:24152]
